Glycosylphosphatidylinositol-anchor biosynthesis in Streptomyces cacaoi

Class: Glycolipid biosynthesis. Proteins placed by automatic annotation (unreviewed entries).

Other members. Genes: SCA03_55610 (A0A4Y3RB53)
